Organism: Dielma fastidiosa. Proteins placed by automatic annotation (unreviewed entries).

Other members. Genes: DES51_10328 (A0A318LFP5)

Pathway: sucrose metabolism (glycan biosynthesis) in Dielma fastidiosa.
